A KEGG organism pathway
Organism: Allobrachymonas wangyanguii (Prokaryotes > Bacteria > Betaproteobacteria > Allobrachymonas)
Derived from the reference map by orthology, which does not show that the pathway is active here.
Only part of this genome's gene assignments is listed here.

Genes
* pnp (ACI3EV_09060): polyribonucleotide nucleotidyltransferase [K00962; EC 2.7.7.8]
* pcnB (ACI3EV_09260): poly(A) polymerase [K00970; EC 2.7.7.19]
* eno (ACI3EV_02240): enolase 1/2/3 [K01689; EC 4.2.1.11]
* rho (ACI3EV_03385): transcription termination factor Rho [K03628]
* recQ (ACI3EV_01430): ATP-dependent DNA helicase RecQ [K03654; EC 5.6.2.4]
* hfq (ACI3EV_07580): host factor-I protein [K03666]
* dnaK (ACI3EV_07175): molecular chaperone DnaK [K04043]
* groL (ACI3EV_02165): chaperonin GroEL [K04077; EC 5.6.1.7]
* ACI3EV_08180: DEAD/DEAH box helicase [K11927; EC 5.6.2.7]
* rnr (ACI3EV_07865): ribonuclease R [K12573; EC 3.1.13.1]
* ppk2 (ACI3EV_07105): polyphosphate kinase [K22468; EC 2.7.4.34]
* ppk2 (ACI3EV_08400): polyphosphate kinase [K22468; EC 2.7.4.34]

The pathway described above: RNA degradation - Allobrachymonas wangyanguii
KEGG pathway bwn03018
Class: Genetic Information Processing > Folding, sorting and degradation
